Glutathione biosynthesis in Talaromyces atroroseus

Class: Sulfur metabolism. Proteins placed by automatic annotation (unreviewed entries).

Sub-pathway: glutathione from L-cysteine and L-glutamate
Step 1 of 2: glutamate--cysteine ligase (EC 6.3.2.2). Genes: UA08_01490 (A0A1Q5QAW8)
  L-cysteine + L-glutamate + ATP = gamma-L-glutamyl-L-cysteine + ADP + phosphate + H(+) [RHEA:13285]
Step 2 of 2: glutathione synthase (EC 6.3.2.3). Genes: UA08_08384 (A0A1Q5Q7N9), UA08_00202 (A0A225BEQ9)
  gamma-L-glutamyl-L-cysteine + glycine + ATP = glutathione + ADP + phosphate + H(+) [RHEA:13557]

Not placed at a step:
Other members. Genes: UA08_01726 (A0A1Q5QA94)
